Methionine biosynthesis in Candidatus Odinarchaeum yellowstonii

Genome GCA_001940665.2 (Asgardarchaeota); 5 of 10 orthologous groups present.

- ThrA, Homoserine dehydrogenase (COG0460; EC 1.1.1.3): OdinLCB4_005260 (WEU39878.1, 332 aa)
- MET2, Homoserine O-acetyltransferase (COG2021; EC 2.3.1.31): OdinLCB4_006560 (WEU40127.1, 499 aa)
- MET17, O-acetylhomoserine sulfhydrylase (COG2873; EC 2.5.1.49): OdinLCB4_006565 (WEU40128.1, 425 aa)
- MetE, Methionine synthase II (cobalamin-independent) (COG0620; EC 2.1.1.14): OdinLCB4_000285 (WEU40408.1, 302 aa)
- MetK2, Archaeal S-adenosylmethionine synthetase (COG1812; EC 2.5.1.6): OdinLCB4_001155 (WEU40568.1, 406 aa)
Not found in this genome: MetA (COG1897), MetC (COG0626), MetH1 (COG0646), MetH2 (COG1410), MetK (COG0192)
